One subsystem of AGORA2 Brachyspira aalborgi PC4597II, a genome-scale metabolic model of Brachyspira aalborgi PC4597II, version 2.01: 10 reactions and 10 genes.

1. ATP phosphoribosyltransferase, EC 2.4.2.17
   ATP + 5-Phospho-alpha-D-ribose 1-diphosphate -> Diphosphate + 1-(5-Phosphoribosyl)-ATP  (cytosol)
   Genes: Brachyspira_aalborgi_PC4597II__.RAST.CDS.1227 or (unknown gene and Brachyspira_aalborgi_PC4597II__.RAST.CDS.1114)

2. phosphoribosyl-ATP pyrophosphatase, EC 3.6.1.31
   H2O + 1-(5-Phosphoribosyl)-ATP -> H+ + Diphosphate + 1-(5-Phosphoribosyl)-AMP  (cytosol)
   Genes: Brachyspira_aalborgi_PC4597II__.RAST.CDS.876 and Brachyspira_aalborgi_PC4597II__.RAST.CDS.876

3. phosphoribosyl-AMP cyclohydrolase, EC 3.5.4.19
   H2O + 1-(5-Phosphoribosyl)-AMP -> 1-(5-Phosphoribosyl)-5-[(5-phosphoribosylamino)methylideneamino]imidazole-4-carboxamide  (cytosol)
   Genes: Brachyspira_aalborgi_PC4597II__.RAST.CDS.876 and Brachyspira_aalborgi_PC4597II__.RAST.CDS.876

4. 1-(5-phosphoribosyl)-5-[(5-phosphoribosylamino)methylideneamino)imidazole-4-carboxamide isomerase, EC 5.3.1.16
   1-(5-Phosphoribosyl)-5-[(5-phosphoribosylamino)methylideneamino]imidazole-4-carboxamide <-> 5-[(5-phospho-1-deoxyribulos-1-ylamino)methylideneamino]-1-(5-phosphoribosyl)imidazole-4-carboxamide  (cytosol)
   Genes: Brachyspira_aalborgi_PC4597II__.RAST.CDS.874

5. Imidazole-glycerol-3-phosphate synthase, EC 2.4.2.-
   L-glutamine + 5-[(5-phospho-1-deoxyribulos-1-ylamino)methylideneamino]-1-(5-phosphoribosyl)imidazole-4-carboxamide -> 5-Amino-1-(5-Phospho-D-ribosyl)imidazole-4-carboxamide + D-erythro-1-(Imidazol-4-yl)glycerol 3-phosphate + L-glutamate + H+  (cytosol)
   Genes: Brachyspira_aalborgi_PC4597II__.RAST.CDS.873 and Brachyspira_aalborgi_PC4597II__.RAST.CDS.875

6. imidazoleglycerol-phosphate dehydratase, EC 4.2.1.19
   D-erythro-1-(Imidazol-4-yl)glycerol 3-phosphate -> H2O + 3-(Imidazol-4-yl)-2-oxopropyl phosphate  (cytosol)
   Genes: Brachyspira_aalborgi_PC4597II__.RAST.CDS.872

7. Histidinol-phosphate aminotransferase (EC 2.6.1.9)
   2-Oxoglutarate + L-Histidinol phosphate <-> L-glutamate + 3-(Imidazol-4-yl)-2-oxopropyl phosphate  (cytosol)
   Genes: Brachyspira_aalborgi_PC4597II__.RAST.CDS.871 and unknown gene

8. histidinol-phosphatase, EC 3.1.3.15
   H2O + L-Histidinol phosphate -> L-Histidinol + phosphate  (cytosol)
   Genes: Brachyspira_aalborgi_PC4597II__.RAST.CDS.1524

9. L-histidinol:NAD+ oxidoreductase
   L-Histidinol + NAD+ <-> H+ + L-Histidinal + NADH  (cytosol)
   Genes: Brachyspira_aalborgi_PC4597II__.RAST.CDS.1226

10. L-histidinal:NAD+ oxidoreductase
   H2O + L-Histidinal + NAD+ -> 2 H+ + L-histidine + NADH  (cytosol)
   Genes: Brachyspira_aalborgi_PC4597II__.RAST.CDS.1226

Genes: Brachyspira_aalborgi_PC4597II__.RAST.CDS.1227, Brachyspira_aalborgi_PC4597II__.RAST.CDS.1114, Brachyspira_aalborgi_PC4597II__.RAST.CDS.1226, Brachyspira_aalborgi_PC4597II__.RAST.CDS.1524, Brachyspira_aalborgi_PC4597II__.RAST.CDS.871, Brachyspira_aalborgi_PC4597II__.RAST.CDS.873, Brachyspira_aalborgi_PC4597II__.RAST.CDS.875, Brachyspira_aalborgi_PC4597II__.RAST.CDS.872, Brachyspira_aalborgi_PC4597II__.RAST.CDS.876, Brachyspira_aalborgi_PC4597II__.RAST.CDS.874

Subsystem: Histidine metabolism